Wolbachia pipientis solate F7_A
===============================

Carbohydrate-active enzymes of this genome, by CAZy family (locus or protein name [GenBank protein]).
Taxonomy ID: 955
Lineage: cellular organisms; Bacteria; Pseudomonadati; Pseudomonadota; Alphaproteobacteria; Rickettsiales; Anaplasmataceae; Wolbachieae; Wolbachia
Glycoside Hydrolases (GH) in 1 proteins; GlycosylTransferases (GT) in 5 proteins; Carbohydrate Esterases (CE) in 1 proteins

GHnc
  MGE32_01880 [ULG99250.1]
GT2
  MGE32_02110 [ULG99292.1]
GT4
  MGE32_02990 [ULG99446.1]
GT28
  MGE32_01560 (MurG) [ULG99190.1]
GT119
  MGE32_05430 (RodA) [ULG98734.1]
  MGE32_01945 [ULG99260.1]
CE4
  MGE32_03535 [ULG98421.1]